Organism: Sphagnum fallax
Source: SfallaxCyc enzyme list, placed on PMN pathways by enzyme name (computationally predicted pathway/genome database)

Steps:
1. protoheme + 3 dioxygen + 6 reduced ferredoxin [iron-sulfur] cluster + 8 H+ => biliverdin-IX-α + Fe2+ + carbon monoxide + 6 oxidized ferredoxin [iron-sulfur] cluster + 3 H2O (EC 1.14.15.20)
   enzyme: heme oxygenase, encoded by Sphfalx15G014100, Sphfalx10G073500
2. biliverdin-IX-α + 2 reduced ferredoxin [iron-sulfur] cluster + 2 H+ => (3Z)-phytochromobilin + 2 oxidized ferredoxin [iron-sulfur] cluster (EC 1.3.7.4)
   enzyme: phytochromobilin:ferredoxin oxidoreductase, encoded by Sphfalx15G078100, Sphfalx15G080300, Sphfalx12G022100
3. (3Z)-phytochromobilin => (3E)-phytochromobilin (EC 5.2.1)
   no enzyme is linked to this step in the database

Genes (5): Sphfalx15G014100, Sphfalx10G073500, Sphfalx15G078100, Sphfalx15G080300, Sphfalx12G022100

The pathway described above is: phytochromobilin biosynthesis

Identifier: PWY-7170
Pathway class: Cofactor, Carrier, and Vitamin Biosynthesis
Linked pathways: protoheme -> heme b biosynthesis I (aerobic)
Evidence in the reference record: experimental
References: PMID 16428602

Summary (from the reference record of this pathway):
Phytochromes are photoreceptors that respond to red and far-red light in photosynthetic organisms. Phytochromes are dimeric proteins with each monomer covalently attached with a bilin chromophore [PMID 16387836, 20534495]. The plant bilin chromophore (3E)-phytochromobilin is synthesized from heme in the chloroplast. The assembly of phytochrome occurs in the cytoplasm. The committed step in phytochromobilin biosynthesis is catalyzed by heme oxygenase (HO). Although HOs with other regiospecificities were known from bacteria and insects, the Arabidopsis HOs were shown to only produce biliverdin (BV) IXalpha isomer from heme [PMID 19860740]. BV is subsequently reduced in plants to (3Z)- and (3E)-phytochromobilin [PMID 7744741]. It's not clear whether the isomerization of (3Z) to (3E)-phytochromobilin is enzyme catalyzed or spontaneous. Different BV reductases with unique double bond specificities found in different organisms divert BV to distinct end products, such as bilirubin in mammals, phycocyanobilin and phycoerythrobilin in cyanobacteria and red algae, and phytochromobilin in plants and green algae [PMID 11283349].
